Pathway: Methane metabolism - Limosilactobacillus frumenti
KEGG pathway lfn00680
Organism: Limosilactobacillus frumenti (Prokaryotes > Bacteria > Bacilli > Limosilactobacillus)
Genes are placed on KEGG's reference pathway by orthology. The organism may not use every step.
Class: Metabolism > Energy metabolism

Reactions:
2-Phospho-D-glycerate <=> Phosphoenolpyruvate. 2-Phospho-D-glycerate <=> Phosphoenolpyruvate + H2O (R00658, EC 4.2.1.11). Catalysed by enolase 1/2/3: LF145_02015.
Acetate <=> Acetyl phosphate. ATP + Acetate <=> ADP + Acetyl phosphate (R00315, EC 2.7.2.1). Catalysed by acetate kinase: LF145_02920.
Acetyl phosphate <=> Acetyl-CoA. Acetyl-CoA + Orthophosphate <=> CoA + Acetyl phosphate (R00230, EC 2.3.1.8). Catalysed by phosphate acetyltransferase: pta (LF145_02060).
2-Phospho-D-glycerate <=> 3-Phospho-D-glycerate (R01518, EC 5.4.2.11). Catalysed by 2,3-bisphosphoglycerate-dependent phosphoglycerate mutase: LF145_00530, LF145_01565.
